Pathway: Pantothenate and CoA biosynthesis - Gemmata sp. SH-PL17
KEGG pathway ges00770
Organism: Gemmata sp. SH-PL17 (Prokaryotes > Bacteria > Planctomycetota > Gemmata)
The steps and any description are KEGG's general ones. This genome's genes are matched to them by orthology.
Class: Metabolism > Metabolism of cofactors and vitamins

Pantothenate biosynthesis, valine/L-aspartate => pantothenate (module M00119, complete in this genome)
(1) L-Valine <=> 3-Methyl-2-oxobutanoic acid. L-Valine + 2-Oxoglutarate <=> 3-Methyl-2-oxobutanoic acid + L-Glutamate (R01214, EC 2.6.1.42). Catalysed by branched-chain amino acid aminotransferase: dat (VT84_08260), ilvE (VT84_36610).
(2) 3-Methyl-2-oxobutanoic acid => 2-Dehydropantoate. 5,10-Methylenetetrahydrofolate + 3-Methyl-2-oxobutanoic acid + H2O <=> Tetrahydrofolate + 2-Dehydropantoate (R01226, EC 2.1.2.11). Catalysed by 3-methyl-2-oxobutanoate hydroxymethyltransferase: panB (VT84_00760).
(3) 2-Dehydropantoate <=> (R)-Pantoate. (R)-Pantoate + NADP+ <=> 2-Dehydropantoate + NADPH + H+ (R02472, EC 1.1.1.169). Catalysed by 2-dehydropantoate 2-reductase: panE (VT84_27095).
(4) New starting compound: L-Aspartate => beta-Alanine. L-Aspartate <=> beta-Alanine + CO2 (R00489, EC 4.1.1.11). Catalysed by aspartate 1-decarboxylase: panD (VT84_03800).
(5) (R)-Pantoate + beta-Alanine => Pantothenate. ATP + (R)-Pantoate + beta-Alanine <=> AMP + Diphosphate + Pantothenate (R02473, EC 6.3.2.1). Catalysed by pantoate--beta-alanine ligase: panC (VT84_05270).

Coenzyme A biosynthesis, pantothenate => CoA (module M00120, complete in this genome)
(1) Pantothenate => D-4'-Phosphopantothenate. ATP + Pantothenate <=> ADP + D-4'-Phosphopantothenate (R03018, EC 2.7.1.33). Catalysed by type III pantothenate kinase: coaX (VT84_25925).
(2) D-4'-Phosphopantothenate => (R)-4'-Phosphopantothenoyl-L-cysteine. CTP + D-4'-Phosphopantothenate + L-Cysteine <=> CMP + Diphosphate + (R)-4'-Phosphopantothenoyl-L-cysteine (R04231, EC 6.3.2.5). Catalysed by phosphopantothenate---cysteine ligase (CTP): VT84_23645, VT84_29100, coaBC_2 (VT84_29190).
(3) (R)-4'-Phosphopantothenoyl-L-cysteine => Pantetheine 4'-phosphate. (R)-4'-Phosphopantothenoyl-L-cysteine <=> Pantetheine 4'-phosphate + CO2 (R03269, EC 4.1.1.36). Catalysed by phosphopantothenoylcysteine decarboxylase: coaBC_1 (VT84_29105).
(4) Pantetheine 4'-phosphate <=> Dephospho-CoA. ATP + Pantetheine 4'-phosphate <=> Diphosphate + Dephospho-CoA (R03035, EC 2.7.7.3). Catalysed by pantetheine-phosphate adenylyltransferase: coaD (VT84_26280).
(5) Dephospho-CoA => CoA. ATP + Dephospho-CoA <=> ADP + CoA (R00130, EC 2.7.1.24). Catalysed by dephospho-CoA kinase: coaE (VT84_18435).

Further reactions
- 3-Aminopropanal => beta-Alanine. 3-Aminopropanal + NAD+ + H2O <=> beta-Alanine + NADH + H+ (R00904, EC 1.2.1.3). Catalysed by aldehyde dehydrogenase (NAD+): aldHT (VT84_02770), betB_2 (VT84_32325).
- CoA + Apo-[acyl-carrier protein] => Acyl-carrier protein + Adenosine 3',5'-bisphosphate. CoA + Apo-[acyl-carrier protein] <=> Adenosine 3',5'-bisphosphate + Acyl-carrier protein (R01625, EC 2.7.8.7, 2.7.8.-). Catalysed by holo-[acyl-carrier protein] synthase: acpS (VT84_08760); 4'-phosphopantetheinyl transferase: psf-1 (VT84_18420).
- Acyl-carrier protein => Pantetheine 4'-phosphate + Apo-[acyl-carrier protein]. Acyl-carrier protein + H2O <=> Pantetheine 4'-phosphate + Apo-[acyl-carrier protein] (R01623, EC 3.1.4.14). Catalysed by acyl carrier protein phosphodiesterase: acpH (VT84_21960).
- Pyruvate => (S)-2-Acetolactate. (S)-2-Acetolactate + CO2 <=> 2 Pyruvate (R00226, EC 2.2.1.6). Catalysed by acetolactate synthase I/II/III large subunit: ilvG (VT84_02525), ilvB1 (VT84_32995); acetolactate synthase I/III small subunit: ilvH (VT84_02375).
- (S)-2-Acetolactate => (R)-2,3-Dihydroxy-3-methylbutanoate. (R)-2,3-Dihydroxy-3-methylbutanoate + NADP+ <=> (S)-2-Acetolactate + NADPH + H+ (R04439, EC 1.1.1.86). Catalysed by ketol-acid reductoisomerase: ilvC (VT84_19260).
- (R)-2,3-Dihydroxy-3-methylbutanoate => 3-Methyl-2-oxobutanoic acid. (R)-2,3-Dihydroxy-3-methylbutanoate <=> 3-Methyl-2-oxobutanoic acid + H2O (R04441, EC 4.2.1.9). Catalysed by dihydroxy-acid dehydratase: ilvD_2 (VT84_17360).
- Pantetheine => Pantetheine 4'-phosphate. ATP + Pantetheine <=> ADP + Pantetheine 4'-phosphate (R02971, EC 2.7.1.33). Catalysed by type III pantothenate kinase: coaX.
- N-((R)-Pantothenoyl)-L-cysteine => (R)-4'-Phosphopantothenoyl-L-cysteine. ATP + N-((R)-Pantothenoyl)-L-cysteine <=> ADP + (R)-4'-Phosphopantothenoyl-L-cysteine (R04391, EC 2.7.1.33). Catalysed by type III pantothenate kinase: coaX.

Modules complete in this genome
- Valine/isoleucine biosynthesis, pyruvate => valine / 2-oxobutanoate => isoleucine (M00019)
- Pantothenate biosynthesis, valine/L-aspartate => pantothenate (M00119)
- Coenzyme A biosynthesis, pantothenate => CoA (M00120)
